MapMan bin: Cell cycle > interphase > DNA replication > telomere replication > telomerase ribonucleoprotein complex
Species: Ostreococcus lucimarinus
Database: MapMan bin assignment (Mercator4 X4, Ensembl Plants 39)
Identifier: 13.2.2.5.1
Parent bin: Cell cycle > interphase > DNA replication > telomere replication
Child terms with annotated genes: Cell cycle > interphase > DNA replication > telomere replication > telomerase ribonucleoprotein complex > TERT reverse transcriptase protein component (1); Cell cycle > interphase > DNA replication > telomere replication > telomerase ribonucleoprotein complex > POT associated factor (1)

Cell cycle > interphase > DNA replication > telomere replication > telomerase ribonucleoprotein complex > TERT reverse transcriptase protein component (1):
- OSTLU_15108 (hypothetical protein)

Cell cycle > interphase > DNA replication > telomere replication > telomerase ribonucleoprotein complex > POT associated factor (1):
- OSTLU_92775 (hypothetical protein)
